# Peroxisome - Klebsiella africana
KEGG pathway kar04146
Organism: Klebsiella africana (Prokaryotes > Bacteria > Enterobacteria > Klebsiella)
Genes are placed on KEGG's reference pathway by orthology. The organism may not use every step.
Class: Cellular Processes > Transport and catabolism

## Genes
icd (LGL98_15490): NADP-dependent isocitrate dehydrogenase [K00031; EC 1.1.1.42]
fadD (LGL98_09315): long-chain-fatty-acid--CoA ligase FadD [K01897; EC 6.2.1.3]
nudC (LGL98_23780): NAD(+) diphosphatase [K03426; EC 3.6.1.22]
katE (LGL98_14810): catalase HPII [K03781; EC 1.11.1.6]
sodB (LGL98_11005): superoxide dismutase [Fe] [K04564; EC 1.15.1.1]
sodA (LGL98_24580): superoxide dismutase [Mn] [K04564; EC 1.15.1.1]
sodC (LGL98_11055): superoxide dismutase [Cu-Zn] SodC2 [K04565; EC 1.15.1.1]
